Pathway: Oxidative phosphorylation - Butyricimonas faecihominis
KEGG pathway bfh00190
Organism: Butyricimonas faecihominis (Prokaryotes > Bacteria > Bacteroidota > Butyricimonas)
Derived from the reference map by orthology, which does not show that the pathway is active here.
Class: Metabolism > Energy metabolism

## Reactions
Succinate + Quinone => Fumarate + Hydroquinone. Quinone + Succinate <=> Hydroquinone + Fumarate (R02164, EC 1.3.5.1). Catalysed by succinate dehydrogenase flavoprotein subunit: F1611_11840; succinate dehydrogenase iron-sulfur subunit: F1611_11845; succinate dehydrogenase cytochrome b subunit: F1611_11835.
Ubiquinone + NADH + H+ => Ubiquinol + NAD+. Ubiquinone + NADH + H+ + 4 H+ <=> Ubiquinol + NAD+ + 4 H+ (R11945, EC 7.1.1.2). Catalysed by NADH-quinone oxidoreductase subunit H: nuoH (F1611_03610); NADH-quinone oxidoreductase subunit I: F1611_03605; NADH-quinone oxidoreductase subunit J: F1611_03600; NADH-quinone oxidoreductase subunit L: nuoL (F1611_03590); NADH-quinone oxidoreductase subunit M: F1611_03585; NADH-quinone oxidoreductase subunit N: F1611_03580; NAD(P)H-quinone oxidoreductase subunit 4L: nuoK (F1611_03595).

## Other genes on the map
F1611_03625: NADH-quinone oxidoreductase subunit
F1611_03620: NADH-quinone oxidoreductase subunit
F1611_03615: NADH-quinone oxidoreductase subunit
F1611_10075: NAD(P)/FAD-dependent oxidoreductase [K03885; EC 1.6.5.9]
F1611_12410: cytochrome ubiquinol oxidase subunit I [K00425; EC 7.1.1.7]
cydB (F1611_12415): cytochrome d ubiquinol oxidase subunit II [K00426; EC 7.1.1.7]
F1611_08630: F0F1 ATP synthase subunit alpha [K02111; EC 7.1.2.2, 7.2.2.1]
F1611_08660: F0F1 ATP synthase subunit beta [K02112; EC 7.1.2.2, 7.2.2.1]
atpG (F1611_08625): ATP synthase F1 subunit gamma [K02115]
F1611_08635: F0F1 ATP synthase subunit delta [K02113]
atpC (F1611_08655): ATP synthase F1 subunit epsilon [K02114]
atpB (F1611_08650): F0F1 ATP synthase subunit [K02108]
atpF (F1611_08640): F0F1 ATP synthase subunit [K02109]
atpE (F1611_08645): ATP synthase F0 subunit [K02110]

## Modules complete in this genome
F-type ATPase, prokaryotes and chloroplasts (M00157)
